L-tryptophan biosynthesis in Anaeromicropila herbilytica

Class: Amino-acid biosynthesis. Proteins placed by automatic annotation (unreviewed entries).

Sub-pathway: L-tryptophan from chorismate
Step 1 of 5: anthranilate synthase (EC 4.1.3.27). Genes: parB (bsdtb5_37970, A0A7R7EPC3)
  chorismate + L-glutamine = anthranilate + pyruvate + L-glutamate + H(+) [RHEA:21732]
Step 2 of 5: anthranilate phosphoribosyltransferase (EC 2.4.2.18). Genes: trpD (bsdtb5_28770, A0A7R7IDI3)
  N-(5-phospho-beta-D-ribosyl)anthranilate + diphosphate = 5-phospho-alpha-D-ribose 1-diphosphate + anthranilate [RHEA:11768]
Step 4 of 5: indole-3-glycerol-phosphate synthase (EC 4.1.1.48); phosphoribosylanthranilate isomerase (EC 5.3.1.24). Genes: trpC (bsdtb5_37950, A0A7R7EP45)
  1-(2-carboxyphenylamino)-1-deoxy-D-ribulose 5-phosphate + H(+) = (1S,2R)-1-C-(indol-3-yl)glycerol 3-phosphate + CO2 + H2O [RHEA:23476]
  N-(5-phospho-beta-D-ribosyl)anthranilate = 1-(2-carboxyphenylamino)-1-deoxy-D-ribulose 5-phosphate [RHEA:21540]
Step 5 of 5: tryptophan synthase (EC 4.2.1.20). Genes: trpB (bsdtb5_37940, A0A7R7EP95), trpA (bsdtb5_37930, A0A7R7IFW6)
  (1S,2R)-1-C-(indol-3-yl)glycerol 3-phosphate + L-serine = D-glyceraldehyde 3-phosphate + L-tryptophan + H2O [RHEA:10532]
